Organism: Desulfurobacterium atlanticum. Proteins placed by automatic annotation (unreviewed entries).

Sub-pathway: CMP-3-deoxy-D-manno-octulosonate from 3-deoxy-D-manno-octulosonate and CTP
Step 1 of 1: 3-deoxy-manno-octulosonate cytidylyltransferase (EC 2.7.7.38). Genes: kdsB (SAMN06265340_10677, A0A238Z4U2)
  3-deoxy-alpha-D-manno-oct-2-ulosonate + CTP = CMP-3-deoxy-beta-D-manno-octulosonate + diphosphate [RHEA:23448]

Pathway: CMP-3-deoxy-D-manno-octulosonate biosynthesis (nucleotide-sugar biosynthesis) in Desulfurobacterium atlanticum.
